Pathway: Inositol phosphate metabolism - Pseudomonas asgharzadehiana
KEGG pathway pasg00562
Organism: Pseudomonas asgharzadehiana (Prokaryotes > Bacteria > other Gammaproteobacteria > Pseudomonas)
The steps and any description are KEGG's general ones. This genome's genes are matched to them by orthology.
Class: Metabolism > Carbohydrate metabolism

Reactions:
  1D-myo-Inositol 3-phosphate => myo-Inositol. 1D-myo-Inositol 3-phosphate + H2O <=> myo-Inositol + Orthophosphate (R01187, EC 3.1.3.25). Catalysed by myo-inositol-1(or 4)-monophosphatase: KSS96_23570.
  Inositol 1-phosphate => myo-Inositol. Inositol 1-phosphate + H2O <=> myo-Inositol + Orthophosphate (R01185, EC 3.1.3.25). Catalysed by myo-inositol-1(or 4)-monophosphatase: KSS96_23570.
  myo-Inositol <=> 2,4,6/3,5-Pentahydroxycyclohexanone. myo-Inositol + NAD+ <=> 2,4,6/3,5-Pentahydroxycyclohexanone + NADH + H+ (R01183, EC 1.1.1.18). Catalysed by myo-inositol 2-dehydrogenase / D-chiro-inositol 1-dehydrogenase: KSS96_12455, KSS96_13040.
  2,4,6/3,5-Pentahydroxycyclohexanone <=> 3D-3,5/4-Trihydroxycyclohexane-1,2-dione. 2,4,6/3,5-Pentahydroxycyclohexanone <=> 3D-3,5/4-Trihydroxycyclohexane-1,2-dione + H2O (R02782, EC 4.2.1.44). Catalysed by inosose dehydratase: iolE (KSS96_13020).
  3D-3,5/4-Trihydroxycyclohexane-1,2-dione => 5-Deoxy-D-glucuronate. 3D-3,5/4-Trihydroxycyclohexane-1,2-dione + H2O <=> 5-Deoxy-D-glucuronate (R08603, EC 3.7.1.22). Catalysed by 3D-(3,5/4)-trihydroxycyclohexane-1,2-dione acylhydrolase (decyclizing): iolD (KSS96_13035).
  5-Deoxy-D-glucuronate <=> 2-Deoxy-5-keto-D-gluconic acid (R08503, EC 5.3.1.30). Catalysed by 5-deoxy-glucuronate isomerase: iolB (KSS96_13025).
  2-Deoxy-5-keto-D-gluconic acid => 2-Deoxy-5-keto-D-gluconic acid 6-phosphate. 2-Deoxy-5-keto-D-gluconic acid + ATP <=> 2-Deoxy-5-keto-D-gluconic acid 6-phosphate + ADP (R05661, EC 2.7.1.92). Catalysed by 5-dehydro-2-deoxygluconokinase: iolC (KSS96_13015).
  3-Oxopropanoate => Acetyl-CoA. 3-Oxopropanoate + CoA + NAD+ <=> Acetyl-CoA + CO2 + NADH + H+ (R00705, EC 1.2.1.18, 1.2.1.27). Catalysed by malonate-semialdehyde dehydrogenase (acetylating) / methylmalonate-semialdehyde dehydrogenase: KSS96_04175, KSS96_12275, KSS96_24100.
  3-Oxopropanoate => Acetyl-CoA. 3-Oxopropanoate + CoA + NADP+ <=> Acetyl-CoA + CO2 + NADPH + H+ (R00706, EC 1.2.1.18). Catalysed by malonate-semialdehyde dehydrogenase (acetylating) / methylmalonate-semialdehyde dehydrogenase: KSS96_04175, KSS96_12275, KSS96_24100.
  Glycerone phosphate => D-Glyceraldehyde 3-phosphate. D-Glyceraldehyde 3-phosphate <=> Glycerone phosphate (R01015, EC 5.3.1.1). Catalysed by triosephosphate isomerase (TIM): tpiA (KSS96_24380).
  myo-Inositol 4-phosphate => myo-Inositol. myo-Inositol 4-phosphate + H2O <=> myo-Inositol + Orthophosphate (R01186, EC 3.1.3.25). Catalysed by myo-inositol-1(or 4)-monophosphatase: KSS96_23570.
  1D-chiro-Inositol <=> 1-Keto-D-chiro-inositol. 1D-chiro-Inositol + NAD+ <=> 1-Keto-D-chiro-inositol + NADH + H+ (R09951, EC 1.1.1.369). Catalysed by myo-inositol 2-dehydrogenase / D-chiro-inositol 1-dehydrogenase: KSS96_12455, KSS96_13040.
  1-Keto-D-chiro-inositol <=> 2,4,6/3,5-Pentahydroxycyclohexanone (R09952, EC 5.3.99.11). Catalysed by 2-keto-myo-inositol isomerase: KSS96_13030.

Compounds on the reference map, across all species:
Acetyl-CoA; D-Glucose 6-phosphate; Glycerone phosphate; D-Glyceraldehyde 3-phosphate; myo-Inositol; D-Glucuronate; 3-Oxopropanoate; D-Tagaturonate; 1,2-Diacyl-sn-glycerol; 2,4,6/3,5-Pentahydroxycyclohexanone; Inositol 1-phosphate; 1-Phosphatidyl-D-myo-inositol; Phytic acid; 1D-myo-Inositol 1,4-bisphosphate; 1D-myo-Inositol 1,3,4-trisphosphate; D-myo-Inositol 1,4,5-trisphosphate; 1D-myo-Inositol 1,3,4,5-tetrakisphosphate; 1-Phosphatidyl-1D-myo-inositol 4-phosphate; 1D-myo-Inositol 1,3,4,5,6-pentakisphosphate; myo-Inositol 4-phosphate; D-Bornesitol; L-Bornesitol; 1D-myo-Inositol 3-phosphate; D-myo-Inositol 1,3-bisphosphate; D-myo-Inositol 3,4-bisphosphate; 3D-3,5/4-Trihydroxycyclohexane-1,2-dione; 1D-myo-Inositol 1,3,4,6-tetrakisphosphate; 1D-myo-Inositol 3,4,5,6-tetrakisphosphate; 1-Phosphatidyl-1D-myo-inositol 3-phosphate; D-myo-Inositol 1,2,4,5,6-pentakisphosphate; Inositol 1,2,3,5,6-pentakisphosphate; 1-Phosphatidyl-D-myo-inositol 4,5-bisphosphate; Phosphatidylinositol-3,4,5-trisphosphate; scyllo-Inositol; 2-Deoxy-5-keto-D-gluconic acid; 2-Deoxy-5-keto-D-gluconic acid 6-phosphate; 1-Diphosinositol pentakisphosphate; 5-PP-InsP5; 1-Phosphatidyl-1D-myo-inositol 3,4-bisphosphate; 1D-myo-Inositol 1,4,5,6-tetrakisphosphate; 1-Phosphatidyl-1D-myo-inositol 3,5-bisphosphate; 1-Phosphatidyl-1D-myo-inositol 5-phosphate; 5-Deoxy-D-glucuronate; CDP-1L-myo-inositol; Bis(1L-myo-inositol)-3,1'-phosphate 1-phosphate; 1D-chiro-Inositol; 1-Keto-D-chiro-inositol; 1D-myo-Inositol 1,5-bis(diphosphate) 2,3,4,6-tetrakisphosphate; 3-Dehydro-scyllo-inosose; 5-Dehydro-L-gluconate

Related pathways:
  Glycolysis / Gluconeogenesis; Citrate cycle (TCA cycle); Pentose and glucuronate interconversions; Glycerophospholipid metabolism
